Organism: Ricinus communis
Source: PlantRegMap
Method: promoter motif matches that lie in conserved elements or pass the FunTFBS conservation filter

Targets with a functional binding site (FunTFBS) (5):
27687.t000001 29592.t000002 29830.t000024 29841.t000116 29970.t000032

Targets with a motif in a conserved element (21):
29912.t000129, 29983.t000079, 30000.t000001, 29848.t000215, 30131.t000292, 27504.t000034, 28211.t000006, 29794.t000120, 28540.t000001, 30178.t000015, 29945.t000003, 30190.t000102, 29820.t000042, 27446.t000020, 29923.t000003, 29908.t000197, 29739.t000148, 28207.t000003, 30024.t000008, 29923.t000002, 27504.t000035

Regulon: 29822.t000025 targets
